A KEGG organism pathway
Organism: Atopobium sp. oral taxon 416 (Prokaryotes > Bacteria > Actinomycetota > Atopobium)
The steps and any description are KEGG's general ones. This genome's genes are matched to them by orthology.

[Reactions]
  Riboflavin => FMN. ATP + Riboflavin <=> ADP + FMN (R00549, EC 2.7.1.26). Catalysed by riboflavin kinase / FMN adenylyltransferase: ribF (J4859_08405).
  FMN => FAD. ATP + FMN <=> Diphosphate + FAD (R00161, EC 2.7.7.2). Catalysed by riboflavin kinase / FMN adenylyltransferase: ribF.
  Dimethylallyl diphosphate => Dimethylallyl phosphate. Dimethylallyl diphosphate + H2O <=> Dimethylallyl phosphate + Orthophosphate (R12896, EC 3.6.1.-). Catalysed by ADP-ribose diphosphatase: J4859_00445, J4859_07500.
  Prenol => Dimethylallyl phosphate. Prenol + ATP <=> Dimethylallyl phosphate + ADP (R12897, EC 2.7.1.-). Catalysed by hydroxyethylthiazole kinase: thiM (J4859_04410), J4859_06045.

Name of this pathway: Riboflavin metabolism - Atopobium sp. oral taxon 416
KEGG pathway atb00740
Class: Metabolism > Metabolism of cofactors and vitamins
